Path2Models BMID000000142840: Lipoic acid metabolism
Organism: Puccinia graminis f. sp. tritici (strain CRL 75-36-700-3 / race SCCL)
6 reactions and 4 genes.
The model assigns no subsystems; reactions are grouped by the KEGG pathway of their KEGG reaction, so a group may be only a fragment of its pathway. Arrows are two-way because the pipeline did not curate directions.

- AMP + a [lipoyl-carrier protein] N6-lipoyl-L-lysine <=> lipoyl-AMP(1-) + apoprotein in the intracellular. R07771 (EC 2.7.7.63), encoded by PGTG_08209.
- H(+) + lipoate + ATP <=> diphosphate(3-) + lipoyl-AMP(1-) in the intracellular. ATP:lipoate adenylyltransferase (EC 2.7.7.63), encoded by PGTG_08209.
- holo-[acyl-carrier protein] + a [lipoyl-carrier protein] N6-lipoyl-L-lysine <=> Lipoyl-[acp] + apoprotein in the intracellular. lipoyl-[acp]:protein N6-lipoyltransferase (EC 2.3.1.181), encoded by PGTG_11333 or PGTG_19887.
- 2 5'-deoxyadenosine + 2 L-methionine zwitterion + Lipoyl-[acp] <=> 2 S-adenosyl-L-methionine + 2 a sulfur acceptor + octanoyl-[acyl-carrier protein] in the intracellular. octanoyl-[acp]:sulfur sulfurtransferase (EC 2.8.1.8), encoded by PGTG_04610.
- 2 5'-deoxyadenosine + 2 L-methionine zwitterion + a [lipoyl-carrier protein] N6-lipoyl-L-lysine <=> 2 S-adenosyl-L-methionine + Protein N6-(octanoyl)lysine + 2 a sulfur acceptor in the intracellular. protein N6-(octanoyl)lysine:sulfur sulfurtransferase (EC 2.8.1.8), encoded by PGTG_04610.
- apoprotein + octanoyl-[acyl-carrier protein] <=> Protein N6-(octanoyl)lysine + holo-[acyl-carrier protein] in the intracellular. octanoyl-[acp]:protein N6-octanoyltransferase (EC 2.3.1.181), encoded by PGTG_11333 or PGTG_19887.

Genes: PGTG_04610, PGTG_11333, PGTG_19887, PGTG_08209